Organism: Halomonas aestuarii. Proteins placed by automatic annotation (unreviewed entries).

Sub-pathway: phosphatidylglycerol from CDP-diacylglycerol
Step 2 of 2: phosphatidylglycerophosphatase (EC 3.1.3.27). Genes: BOX17_03550 (A0A1J0VDJ9), BOX17_11755 (A0A1J0VHS3)
  a 1,2-diacyl-sn-glycero-3-phospho-(1'-sn-glycero-3'-phosphate) + H2O = a 1,2-diacyl-sn-glycero-3-phospho-(1'-sn-glycerol) + phosphate [RHEA:33751]

Pathway: phosphatidylglycerol biosynthesis (phospholipid metabolism) in Halomonas aestuarii.
